# Chromatin organisation > histone chaperone activities > histone chaperone (NASP)

Organism: Daucus carota
Source: MapMan bin assignment (PLAZA 5.0)

Genes assigned to this bin (1):
- DCAR_025670

Identifier: 12.2.5
Parent bin: Chromatin organisation > histone chaperone activities
